Pathway: Fanconi anemia pathway - Mirounga leonina (Southern elephant seal)
KEGG pathway mlx03460
Organism: Mirounga leonina (Southern elephant seal) (Eukaryotes > Animals > Mammals > Carnivora)
Genes are placed on KEGG's reference pathway by orthology. The organism may not use every step.
Class: Genetic Information Processing > Replication and repair

The Fanconi anemia pathway is required for the efficient repair of damaged DNA, especially interstrand cross-links (ICLs). DNA ICL is directly recognized by FANCM and associated proteins, that recruit the FA core complex. The FA core complex monoubiquitinates FANCD2 and FANCI. The monoubiquitinated FANCD2/FANCI becomes an active form and interacts with a series of DNA repair proteins and facilitates downstream repair pathways. Fanconi anemia is caused by mutations in one of at least 13 FA genes and is characterized by congenital growth abnormalities, bone marrow failure and cancer predisposition.

Interactions and regulation (reference wiring, genes placed by orthology):
- The complex of ATRIP + ATR phosphorylates FANCM, FANCA, FANCG and FANCI.
- FANCM binds FAAP24 and CENPS/CENPX.
- FAAP24 binds TELO2.
- TELO2 activates ATR.
- ATR phosphorylates BRCA1.
- The complex of USP1 + WDR48 inhibits FANCL.
- The complex of FANCM + FANCG + FANCL + FAAP100 + FANCA + FANCB + UBE2T + CENPS/CENPX + FANCC + FAAP24 + HES1 + FANCE + FANCF ubiquitinates FANCI and FANCD2.
- FANCD2 activates BRCA2 and FAN1.
- BRCA2 activates RAD51.
- FAN1 activates the complex of MLH1 + PMS2.
- The complex of BLM + RMI1 + RMI2 + TOP3B/TOP3A binds FANCM and RPA1 group (RPA1, RPA2, RPA3, RPA4, 118015555 [RPA3], 118015627 [RPA3]).
- BRIP1 binds the complex of PALB2 + BRCA2.
- BRIP1 activates the complex of MLH1 + PMS2.
- The complex of PALB2 + BRCA2 activates RAD51C.

Genes:
- ERCC1 (117998140): DNA excision repair protein ERCC-1 isoform X1 [K10849]
- PALB2 (117999125): partner and localizer of BRCA2 isoform X1 [K10897]
- PMS2 (117999344): mismatch repair endonuclease PMS2 isoform X1 [K10858]
- SLX1A (117999644): structure-specific endonuclease subunit SLX1 isoform X1 [K15078; EC 3.6.1.-]
- TOP3B (117999829): DNA topoisomerase 3-beta-1 [K03165; EC 5.6.2.1]
- TOP3A (118000136): DNA topoisomerase 3-alpha [K03165; EC 5.6.2.1]
- HES1 (118000498): transcription factor HES-1 [K06054]
- POLH (118001180): DNA polymerase eta isoform X1 [K03509; EC 2.7.7.7]
- FANCE (118001391): Fanconi anemia group E protein isoform X1 [K10892]
- REV3L (118001608): DNA polymerase zeta catalytic subunit isoform X1 [K02350; EC 2.7.7.7]
- MLH1 (118001726): DNA mismatch repair protein Mlh1 isoform X1 [K08734]
- WDR48 (118002052): WD repeat-containing protein 48 isoform X1 [K15361]
- FANCM (118002193): Fanconi anemia group M protein [K10896]
- RAD51 (118002999): DNA repair protein RAD51 homolog 1 isoform X1 [K04482]
- POLI (118004406): DNA polymerase iota isoform X1 [K03510; EC 2.7.7.7]
- ATR (118004694): serine/threonine-protein kinase ATR isoform X1 [K06640; EC 2.7.11.1]
- ATRIP (118005844): ATR-interacting protein isoform X1 [K10905]
- FANCD2 (118006075): Fanconi anemia group D2 protein [K10891]
- FANCB (118006875): Fanconi anemia group B protein isoform X1 [K10889]
- FANCL (118008097): E3 ubiquitin-protein ligase FANCL isoform X1 [K10606; EC 2.3.2.27]
- REV1 (118008244): DNA repair protein REV1 isoform X1 [K03515; EC 2.7.7.-]
- BRCA2 (118009525): breast cancer type 2 susceptibility protein [K08775]
- POLN (118010178): LOW QUALITY PROTEIN: DNA polymerase nu [K16618; EC 2.7.7.7]
- UBE2T (118014195): ubiquitin-conjugating enzyme E2 T isoform X1 [K13960; EC 2.3.2.23]
- 118015555: replication factor A3 [K10740]
- 118015627: replication factor A3 [K10740]
- FANCF (118015696): Fanconi anemia group F protein [K10893]
- MUS81 (118016068): crossover junction endonuclease MUS81 isoform X1 [K08991; EC 3.1.22.-]
- POLK (118016906): DNA polymerase kappa [K03511; EC 2.7.7.7]
- FANCG (118017987): Fanconi anemia group G protein [K10894]
- USP1 (118019334): ubiquitin carboxyl-terminal hydrolase 1 [K11832; EC 3.4.19.12]
- RPA2 (118019808): replication protein A 32 kDa subunit isoform X1 [K10739]
- CENPS (118020020): centromere protein S [K11511]
- RPA3 (118020805): replication protein A 14 kDa subunit [K10740]
- TELO2 (118021694): telomere length regulation protein TEL2 homolog isoform X1 [K11137]
- EME2 (118021704): probable crossover junction endonuclease EME2 [K10883]
- SLX4 (118021764): structure-specific endonuclease subunit SLX4 isoform X1 [K10484]
- ERCC4 (118021848): DNA repair endonuclease XPF [K10848; EC 3.1.-.-]
- RMI2 (118022000): recQ-mediated genome instability protein 2 [K15365]
- FAAP24 (118022735): Fanconi anemia core complex-associated protein 24 isoform X1 [K10898]
- FAN1 (118022971): fanconi-associated nuclease 1 isoform X1 [K15363; EC 3.1.21.-, 3.1.4.1]
- FANCI (118023046): Fanconi anemia group I protein isoform X1 [K10895]
- BLM (118023077): Bloom syndrome protein isoform X1 [K10901; EC 5.6.2.4]
- RMI1 (118023314): recQ-mediated genome instability protein 1 [K10990]
- FANCC (118023338): Fanconi anemia group C protein [K10890]
- FANCA (118023442): Fanconi anemia group A protein isoform X1 [K10888]
- FAAP100 (118024173): Fanconi anemia core complex-associated protein 100 isoform X1 [K10993]
- CENPX (118024429): centromere protein X [K15360]
- BRIP1 (118024669): Fanconi anemia group J protein [K15362; EC 5.6.2.3]
- RAD51C (118024694): DNA repair protein RAD51 homolog 3 [K10870]
- EME1 (118024766): crossover junction endonuclease EME1 isoform X1 [K10882; EC 3.1.22.-]
- BRCA1 (118024950): breast cancer type 1 susceptibility protein isoform X1 [K10605; EC 2.3.2.27]
- RPA1 (118025212): replication protein A 70 kDa DNA-binding subunit [K07466]
- RPA4 (118026090): LOW QUALITY PROTEIN: replication protein A 30 kDa subunit [K10741]

Related pathways:
- Mismatch repair; Homologous recombination
